Clusters of the STRING functional association network
Organism: Dentipellis fragilis

Mixed, incl. RMTs methylate histone arginines, and SWIB domain: EVG20_g11296 (Uncharacterized protein); EVG20_g10867 (Uncharacterized protein); EVG20_g10560 (Zn(2)-C6 fungal-type domain-containing protein); EVG20_g9359 (Uncharacterized protein); EVG20_g8798 (Uncharacterized protein); EVG20_g8333 (SH3 domain-containing protein); EVG20_g7555 (Uncharacterized protein); EVG20_g6995 (Bromo domain-containing protein); EVG20_g6170 (SWIB domain-containing protein); EVG20_g5734 (Uncharacterized protein); EVG20_g5404 (Zn(2)-C6 fungal-type domain-containing protein); EVG20_g5094 (MARVEL domain-containing protein); EVG20_g4078 (Uncharacterized protein); EVG20_g4466 (Uncharacterized protein); EVG20_g3716 (Uncharacterized protein); EVG20_g3519 (WD_REPEATS_REGION domain-containing protein); EVG20_g3188 (Uncharacterized protein); EVG20_g2182 (Uncharacterized protein); EVG20_g2435 (Uncharacterized protein); EVG20_g2645 (Uncharacterized protein); EVG20_g1963 (Bromo domain-containing protein); EVG20_g946 (Uncharacterized protein); EVG20_g112 (ARID domain-containing protein)
Mixed, incl. SWI/SNF complex, and Bromodomain: EVG20_g11296 (Uncharacterized protein); EVG20_g10867 (Uncharacterized protein); EVG20_g10560 (Zn(2)-C6 fungal-type domain-containing protein); EVG20_g9359 (Uncharacterized protein); EVG20_g8333 (SH3 domain-containing protein); EVG20_g7555 (Uncharacterized protein); EVG20_g6995 (Bromo domain-containing protein); EVG20_g6170 (SWIB domain-containing protein); EVG20_g5404 (Zn(2)-C6 fungal-type domain-containing protein); EVG20_g2182 (Uncharacterized protein); EVG20_g2435 (Uncharacterized protein); EVG20_g2645 (Uncharacterized protein); EVG20_g1963 (Bromo domain-containing protein); EVG20_g946 (Uncharacterized protein); EVG20_g112 (ARID domain-containing protein)
SWI/SNF complex, and Bromodomain: EVG20_g11296 (Uncharacterized protein); EVG20_g10867 (Uncharacterized protein); EVG20_g9359 (Uncharacterized protein); EVG20_g8333 (SH3 domain-containing protein); EVG20_g7555 (Uncharacterized protein); EVG20_g6995 (Bromo domain-containing protein); EVG20_g6170 (SWIB domain-containing protein); EVG20_g2435 (Uncharacterized protein); EVG20_g1963 (Bromo domain-containing protein); EVG20_g112 (ARID domain-containing protein)
SWI/SNF complex, and HSA domain: EVG20_g11296 (Uncharacterized protein); EVG20_g8333 (SH3 domain-containing protein); EVG20_g7555 (Uncharacterized protein); EVG20_g6995 (Bromo domain-containing protein); EVG20_g2435 (Uncharacterized protein)
Transcription elongation factor complex, and RNA polymerase II, core complex: EVG20_g11529 (Uncharacterized protein); EVG20_g10954 (Uncharacterized protein); EVG20_g10955 (Uncharacterized protein); EVG20_g11147 (Uncharacterized protein); EVG20_g9588 (Protein kinase domain-containing protein); EVG20_g9485 (TFIIS-type domain-containing protein); EVG20_g8979 (SHS2_Rpb7-N domain-containing protein); EVG20_g9037 (RNA_pol_L_2 domain-containing protein); EVG20_g9314 (Uncharacterized protein); EVG20_g8809 (Uncharacterized protein); EVG20_g8481 (Uncharacterized protein); EVG20_g7814 (Uncharacterized protein); EVG20_g7286 (Uncharacterized protein); EVG20_g7296 (Uncharacterized protein); EVG20_g6374 (RNA polymerase II subunit A C-terminal domain phosphatase); EVG20_g6493 (Uncharacterized protein); EVG20_g5989 (Spt4 domain-containing protein); EVG20_g5846 (Uncharacterized protein); EVG20_g6012 (Git3 domain-containing protein); EVG20_g5832 (Uncharacterized protein); EVG20_g5259 (Uncharacterized protein); EVG20_g5670 (CDC73_C domain-containing protein); EVG20_g4988 (Uncharacterized protein); EVG20_g4021 (RPOLD domain-containing protein); EVG20_g4721 (Uncharacterized protein); EVG20_g4409 (Uncharacterized protein); EVG20_g3715 (MARVEL domain-containing protein); EVG20_g3696 (Uncharacterized protein); EVG20_g3130 (TFIIS N-terminal domain-containing protein); EVG20_g3125 (Uncharacterized protein); EVG20_g2842 (Protein kinase domain-containing protein); EVG20_g3228 (mRNA cap guanine-N7 methyltransferase); EVG20_g2956 (Transcription elongation factor SPT5); EVG20_g2863 (DNA-directed RNA polymerase subunit); EVG20_g2479 (Uncharacterized protein); EVG20_g2044 (FACT complex subunit POB3); EVG20_g1395 (Uncharacterized protein); EVG20_g1769 (CID domain-containing protein); EVG20_g1240 (Uncharacterized protein); EVG20_g1799 (Transcription elongation factor 1 homolog); EVG20_g1473 (RPOL4c domain-containing protein); EVG20_g443 (Plus3 domain-containing protein); EVG20_g336 (Transcription elongation factor Spt6); EVG20_g1377 (Uncharacterized protein); EVG20_g205 (DNA-directed RNA polymerase subunit beta); EVG20_g878 (FCP1 homology domain-containing protein); EVG20_g288 (Uncharacterized protein); EVG20_g424 (Uncharacterized protein)
Transcription elongation factor complex, and RNA polymerase II, core complex: EVG20_g11529 (Uncharacterized protein); EVG20_g10954 (Uncharacterized protein); EVG20_g10955 (Uncharacterized protein); EVG20_g11147 (Uncharacterized protein); EVG20_g9485 (TFIIS-type domain-containing protein); EVG20_g8979 (SHS2_Rpb7-N domain-containing protein); EVG20_g9037 (RNA_pol_L_2 domain-containing protein); EVG20_g9314 (Uncharacterized protein); EVG20_g8809 (Uncharacterized protein); EVG20_g8481 (Uncharacterized protein); EVG20_g7814 (Uncharacterized protein); EVG20_g7286 (Uncharacterized protein); EVG20_g7296 (Uncharacterized protein); EVG20_g6374 (RNA polymerase II subunit A C-terminal domain phosphatase); EVG20_g6493 (Uncharacterized protein); EVG20_g5989 (Spt4 domain-containing protein); EVG20_g6012 (Git3 domain-containing protein); EVG20_g5832 (Uncharacterized protein); EVG20_g5259 (Uncharacterized protein); EVG20_g5670 (CDC73_C domain-containing protein); EVG20_g4021 (RPOLD domain-containing protein); EVG20_g4721 (Uncharacterized protein); EVG20_g4409 (Uncharacterized protein); EVG20_g3715 (MARVEL domain-containing protein); EVG20_g3696 (Uncharacterized protein); EVG20_g3130 (TFIIS N-terminal domain-containing protein); EVG20_g3125 (Uncharacterized protein); EVG20_g3228 (mRNA cap guanine-N7 methyltransferase); EVG20_g2956 (Transcription elongation factor SPT5); EVG20_g2863 (DNA-directed RNA polymerase subunit); EVG20_g2479 (Uncharacterized protein); EVG20_g2044 (FACT complex subunit POB3); EVG20_g1395 (Uncharacterized protein); EVG20_g1240 (Uncharacterized protein); EVG20_g1799 (Transcription elongation factor 1 homolog); EVG20_g1473 (RPOL4c domain-containing protein); EVG20_g443 (Plus3 domain-containing protein); EVG20_g336 (Transcription elongation factor Spt6); EVG20_g1377 (Uncharacterized protein); EVG20_g205 (DNA-directed RNA polymerase subunit beta); EVG20_g878 (FCP1 homology domain-containing protein); EVG20_g424 (Uncharacterized protein)
Transcription elongation factor complex, and RNA polymerase II, core complex: EVG20_g10955 (Uncharacterized protein); EVG20_g11147 (Uncharacterized protein); EVG20_g9485 (TFIIS-type domain-containing protein); EVG20_g8979 (SHS2_Rpb7-N domain-containing protein); EVG20_g9037 (RNA_pol_L_2 domain-containing protein); EVG20_g9314 (Uncharacterized protein); EVG20_g8809 (Uncharacterized protein); EVG20_g8481 (Uncharacterized protein); EVG20_g7814 (Uncharacterized protein); EVG20_g7296 (Uncharacterized protein); EVG20_g6374 (RNA polymerase II subunit A C-terminal domain phosphatase); EVG20_g6493 (Uncharacterized protein); EVG20_g5989 (Spt4 domain-containing protein); EVG20_g6012 (Git3 domain-containing protein); EVG20_g5832 (Uncharacterized protein); EVG20_g5259 (Uncharacterized protein); EVG20_g5670 (CDC73_C domain-containing protein); EVG20_g4021 (RPOLD domain-containing protein); EVG20_g4409 (Uncharacterized protein); EVG20_g3715 (MARVEL domain-containing protein); EVG20_g3696 (Uncharacterized protein); EVG20_g3130 (TFIIS N-terminal domain-containing protein); EVG20_g3125 (Uncharacterized protein); EVG20_g2956 (Transcription elongation factor SPT5); EVG20_g2863 (DNA-directed RNA polymerase subunit); EVG20_g2479 (Uncharacterized protein); EVG20_g2044 (FACT complex subunit POB3); EVG20_g1395 (Uncharacterized protein); EVG20_g1799 (Transcription elongation factor 1 homolog); EVG20_g1473 (RPOL4c domain-containing protein); EVG20_g443 (Plus3 domain-containing protein); EVG20_g336 (Transcription elongation factor Spt6); EVG20_g1377 (Uncharacterized protein); EVG20_g205 (DNA-directed RNA polymerase subunit beta); EVG20_g424 (Uncharacterized protein)
Transcription elongation factor complex, and RNA polymerase II, core complex: EVG20_g10955 (Uncharacterized protein); EVG20_g9485 (TFIIS-type domain-containing protein); EVG20_g8979 (SHS2_Rpb7-N domain-containing protein); EVG20_g9037 (RNA_pol_L_2 domain-containing protein); EVG20_g9314 (Uncharacterized protein); EVG20_g8809 (Uncharacterized protein); EVG20_g8481 (Uncharacterized protein); EVG20_g7814 (Uncharacterized protein); EVG20_g7296 (Uncharacterized protein); EVG20_g6374 (RNA polymerase II subunit A C-terminal domain phosphatase); EVG20_g6493 (Uncharacterized protein); EVG20_g5989 (Spt4 domain-containing protein); EVG20_g5832 (Uncharacterized protein); EVG20_g5259 (Uncharacterized protein); EVG20_g5670 (CDC73_C domain-containing protein); EVG20_g4021 (RPOLD domain-containing protein); EVG20_g3715 (MARVEL domain-containing protein); EVG20_g3130 (TFIIS N-terminal domain-containing protein); EVG20_g3125 (Uncharacterized protein); EVG20_g2956 (Transcription elongation factor SPT5); EVG20_g2863 (DNA-directed RNA polymerase subunit); EVG20_g2479 (Uncharacterized protein); EVG20_g2044 (FACT complex subunit POB3); EVG20_g1799 (Transcription elongation factor 1 homolog); EVG20_g1473 (RPOL4c domain-containing protein); EVG20_g443 (Plus3 domain-containing protein); EVG20_g336 (Transcription elongation factor Spt6); EVG20_g1377 (Uncharacterized protein); EVG20_g205 (DNA-directed RNA polymerase subunit beta); EVG20_g424 (Uncharacterized protein)
Transcription elongation factor complex, and RNA polymerase II, core complex: EVG20_g9485 (TFIIS-type domain-containing protein); EVG20_g8979 (SHS2_Rpb7-N domain-containing protein); EVG20_g9037 (RNA_pol_L_2 domain-containing protein); EVG20_g9314 (Uncharacterized protein); EVG20_g8809 (Uncharacterized protein); EVG20_g8481 (Uncharacterized protein); EVG20_g7814 (Uncharacterized protein); EVG20_g7296 (Uncharacterized protein); EVG20_g6374 (RNA polymerase II subunit A C-terminal domain phosphatase); EVG20_g6493 (Uncharacterized protein); EVG20_g5989 (Spt4 domain-containing protein); EVG20_g5832 (Uncharacterized protein); EVG20_g5670 (CDC73_C domain-containing protein); EVG20_g4021 (RPOLD domain-containing protein); EVG20_g3130 (TFIIS N-terminal domain-containing protein); EVG20_g3125 (Uncharacterized protein); EVG20_g2956 (Transcription elongation factor SPT5); EVG20_g2479 (Uncharacterized protein); EVG20_g2044 (FACT complex subunit POB3); EVG20_g1473 (RPOL4c domain-containing protein); EVG20_g443 (Plus3 domain-containing protein); EVG20_g336 (Transcription elongation factor Spt6); EVG20_g1377 (Uncharacterized protein); EVG20_g205 (DNA-directed RNA polymerase subunit beta); EVG20_g424 (Uncharacterized protein)
Transcription elongation factor complex, and RNA polymerase II, core complex: EVG20_g9485 (TFIIS-type domain-containing protein); EVG20_g8979 (SHS2_Rpb7-N domain-containing protein); EVG20_g9037 (RNA_pol_L_2 domain-containing protein); EVG20_g8809 (Uncharacterized protein); EVG20_g7814 (Uncharacterized protein); EVG20_g6374 (RNA polymerase II subunit A C-terminal domain phosphatase); EVG20_g5989 (Spt4 domain-containing protein); EVG20_g5832 (Uncharacterized protein); EVG20_g5670 (CDC73_C domain-containing protein); EVG20_g4021 (RPOLD domain-containing protein); EVG20_g2956 (Transcription elongation factor SPT5); EVG20_g2479 (Uncharacterized protein); EVG20_g2044 (FACT complex subunit POB3); EVG20_g1473 (RPOL4c domain-containing protein); EVG20_g443 (Plus3 domain-containing protein); EVG20_g336 (Transcription elongation factor Spt6); EVG20_g1377 (Uncharacterized protein); EVG20_g205 (DNA-directed RNA polymerase subunit beta)
RNA polymerase II, core complex, and DSIF complex: EVG20_g9485 (TFIIS-type domain-containing protein); EVG20_g8979 (SHS2_Rpb7-N domain-containing protein); EVG20_g9037 (RNA_pol_L_2 domain-containing protein); EVG20_g7814 (Uncharacterized protein); EVG20_g6374 (RNA polymerase II subunit A C-terminal domain phosphatase); EVG20_g5989 (Spt4 domain-containing protein); EVG20_g4021 (RPOLD domain-containing protein); EVG20_g2956 (Transcription elongation factor SPT5); EVG20_g1473 (RPOL4c domain-containing protein); EVG20_g336 (Transcription elongation factor Spt6); EVG20_g205 (DNA-directed RNA polymerase subunit beta)
RNA polymerase II, core complex: EVG20_g9485 (TFIIS-type domain-containing protein); EVG20_g8979 (SHS2_Rpb7-N domain-containing protein); EVG20_g9037 (RNA_pol_L_2 domain-containing protein); EVG20_g4021 (RPOLD domain-containing protein); EVG20_g1473 (RPOL4c domain-containing protein); EVG20_g205 (DNA-directed RNA polymerase subunit beta)
Cdc73/Paf1 complex: EVG20_g8809 (Uncharacterized protein); EVG20_g5832 (Uncharacterized protein); EVG20_g5670 (CDC73_C domain-containing protein); EVG20_g443 (Plus3 domain-containing protein); EVG20_g1377 (Uncharacterized protein)
Mixed, incl. SLC26A/SulP transporter, and Inorganic anion exchanger activity: EVG20_g10936 (Uncharacterized protein); EVG20_g10491 (BTB domain-containing protein); EVG20_g9560 (BTB domain-containing protein); EVG20_g8604 (STAS domain-containing protein); EVG20_g6224 (Uncharacterized protein); EVG20_g5510 (Uncharacterized protein); EVG20_g4053 (Uncharacterized protein); EVG20_g3385 (Uncharacterized protein); EVG20_g2616 (Uncharacterized protein); EVG20_g2165 (Uncharacterized protein); EVG20_g848 (STAS domain-containing protein); EVG20_g589 (Uncharacterized protein); EVG20_g429 (Uncharacterized protein); EVG20_g155 (Uncharacterized protein)
cyclin/CDK positive transcription elongation factor complex, and Cyclin/Cyclin-like subunit Ssn8: EVG20_g9588 (Protein kinase domain-containing protein); EVG20_g5846 (Uncharacterized protein); EVG20_g2842 (Protein kinase domain-containing protein); EVG20_g1769 (CID domain-containing protein); EVG20_g288 (Uncharacterized protein)
SLC26A/SulP transporter, and Inorganic anion exchanger activity: EVG20_g8604 (STAS domain-containing protein); EVG20_g2616 (Uncharacterized protein); EVG20_g2165 (Uncharacterized protein); EVG20_g848 (STAS domain-containing protein); EVG20_g429 (Uncharacterized protein); EVG20_g155 (Uncharacterized protein)
RNA Polymerase II Promoter Escape, and Tyrosinase activity: EVG20_g11103 (Uncharacterized protein); EVG20_g10926 (DNA-directed RNA polymerase subunit); EVG20_g11079 (HMG box domain-containing protein); EVG20_g10429 (Uncharacterized protein); EVG20_g10232 (TAFII28 domain-containing protein); EVG20_g9869 (Uncharacterized protein); EVG20_g9879 (RNA_pol_Rpb1_1 domain-containing protein); EVG20_g10094 (Uncharacterized protein); EVG20_g10010 (VWFA domain-containing protein); EVG20_g9702 (Uncharacterized protein); EVG20_g9614 (Uncharacterized protein); EVG20_g9946 (DNA-directed RNA polymerase subunit); EVG20_g9619 (BTP domain-containing protein); EVG20_g8482 (BTB domain-containing protein); EVG20_g8622 (JmjC domain-containing protein); EVG20_g8239 (Protein kinase domain-containing protein); EVG20_g8625 (RNA_pol_Rpb1_1 domain-containing protein); EVG20_g7280 (Uncharacterized protein); EVG20_g7289 (Helicase ATP-binding domain-containing protein); EVG20_g7549 (DUF4211 domain-containing protein); EVG20_g6157 (TFIID_20kDa domain-containing protein); EVG20_g6613 (TAF4 domain-containing protein); EVG20_g6237 (F-box domain-containing protein); EVG20_g6164 (Uncharacterized protein); EVG20_g5883 (TFIIE beta domain-containing protein); EVG20_g5474 (HTH TFE/IIEalpha-type domain-containing protein); EVG20_g4820 (Uncharacterized protein); EVG20_g4684 (Uncharacterized protein); EVG20_g4138 (Transcription initiation factor IIF subunit alpha); EVG20_g4060 (TAFII55_N domain-containing protein); EVG20_g3583 (Uncharacterized protein); EVG20_g3164 (Uncharacterized protein); EVG20_g2668 (Helicase ATP-binding domain-containing protein); EVG20_g2473 (RING-type domain-containing protein); EVG20_g1907 (TAF domain-containing protein); EVG20_g3062 (Uncharacterized protein); EVG20_g2867 (WD_REPEATS_REGION domain-containing protein); EVG20_g1175 (Uncharacterized protein); EVG20_g1057 (BSD domain-containing protein); EVG20_g662 (TFIIB-type domain-containing protein); EVG20_g1611 (Uncharacterized protein); EVG20_g1090 (CYCLIN domain-containing protein); EVG20_g570 (RNA polymerase II transcription factor B subunit 2); EVG20_g603 (DUF3591 domain-containing protein)
RNA Polymerase II Promoter Escape: EVG20_g11103 (Uncharacterized protein); EVG20_g10926 (DNA-directed RNA polymerase subunit); EVG20_g11079 (HMG box domain-containing protein); EVG20_g10232 (TAFII28 domain-containing protein); EVG20_g9879 (RNA_pol_Rpb1_1 domain-containing protein); EVG20_g10094 (Uncharacterized protein); EVG20_g10010 (VWFA domain-containing protein); EVG20_g9702 (Uncharacterized protein); EVG20_g9614 (Uncharacterized protein); EVG20_g9946 (DNA-directed RNA polymerase subunit); EVG20_g9619 (BTP domain-containing protein); EVG20_g8482 (BTB domain-containing protein); EVG20_g8239 (Protein kinase domain-containing protein); EVG20_g8625 (RNA_pol_Rpb1_1 domain-containing protein); EVG20_g7280 (Uncharacterized protein); EVG20_g7289 (Helicase ATP-binding domain-containing protein); EVG20_g7549 (DUF4211 domain-containing protein); EVG20_g6157 (TFIID_20kDa domain-containing protein); EVG20_g6613 (TAF4 domain-containing protein); EVG20_g6164 (Uncharacterized protein); EVG20_g5883 (TFIIE beta domain-containing protein); EVG20_g5474 (HTH TFE/IIEalpha-type domain-containing protein); EVG20_g4820 (Uncharacterized protein); EVG20_g4684 (Uncharacterized protein); EVG20_g4138 (Transcription initiation factor IIF subunit alpha); EVG20_g4060 (TAFII55_N domain-containing protein); EVG20_g3583 (Uncharacterized protein); EVG20_g3164 (Uncharacterized protein); EVG20_g2668 (Helicase ATP-binding domain-containing protein); EVG20_g2473 (RING-type domain-containing protein); EVG20_g1907 (TAF domain-containing protein); EVG20_g3062 (Uncharacterized protein); EVG20_g2867 (WD_REPEATS_REGION domain-containing protein); EVG20_g1175 (Uncharacterized protein); EVG20_g1057 (BSD domain-containing protein); EVG20_g662 (TFIIB-type domain-containing protein); EVG20_g1090 (CYCLIN domain-containing protein); EVG20_g570 (RNA polymerase II transcription factor B subunit 2); EVG20_g603 (DUF3591 domain-containing protein)
RNA Polymerase II Promoter Escape: EVG20_g11103 (Uncharacterized protein); EVG20_g10232 (TAFII28 domain-containing protein); EVG20_g9879 (RNA_pol_Rpb1_1 domain-containing protein); EVG20_g10094 (Uncharacterized protein); EVG20_g10010 (VWFA domain-containing protein); EVG20_g9702 (Uncharacterized protein); EVG20_g9614 (Uncharacterized protein); EVG20_g9946 (DNA-directed RNA polymerase subunit); EVG20_g9619 (BTP domain-containing protein); EVG20_g8482 (BTB domain-containing protein); EVG20_g8239 (Protein kinase domain-containing protein); EVG20_g7280 (Uncharacterized protein); EVG20_g7289 (Helicase ATP-binding domain-containing protein); EVG20_g7549 (DUF4211 domain-containing protein); EVG20_g6157 (TFIID_20kDa domain-containing protein); EVG20_g6613 (TAF4 domain-containing protein); EVG20_g6164 (Uncharacterized protein); EVG20_g5883 (TFIIE beta domain-containing protein); EVG20_g5474 (HTH TFE/IIEalpha-type domain-containing protein); EVG20_g4138 (Transcription initiation factor IIF subunit alpha); EVG20_g4060 (TAFII55_N domain-containing protein); EVG20_g3583 (Uncharacterized protein); EVG20_g3164 (Uncharacterized protein); EVG20_g2668 (Helicase ATP-binding domain-containing protein); EVG20_g2473 (RING-type domain-containing protein); EVG20_g1907 (TAF domain-containing protein); EVG20_g3062 (Uncharacterized protein); EVG20_g2867 (WD_REPEATS_REGION domain-containing protein); EVG20_g1175 (Uncharacterized protein); EVG20_g1057 (BSD domain-containing protein); EVG20_g662 (TFIIB-type domain-containing protein); EVG20_g1090 (CYCLIN domain-containing protein); EVG20_g570 (RNA polymerase II transcription factor B subunit 2); EVG20_g603 (DUF3591 domain-containing protein)
Transcription factor TFIIH holo complex, and Transcription factor TFIIF complex: EVG20_g11103 (Uncharacterized protein); EVG20_g10094 (Uncharacterized protein); EVG20_g10010 (VWFA domain-containing protein); EVG20_g9614 (Uncharacterized protein); EVG20_g8482 (BTB domain-containing protein); EVG20_g8239 (Protein kinase domain-containing protein); EVG20_g7280 (Uncharacterized protein); EVG20_g7289 (Helicase ATP-binding domain-containing protein); EVG20_g6164 (Uncharacterized protein); EVG20_g5883 (TFIIE beta domain-containing protein); EVG20_g5474 (HTH TFE/IIEalpha-type domain-containing protein); EVG20_g4138 (Transcription initiation factor IIF subunit alpha); EVG20_g2473 (RING-type domain-containing protein); EVG20_g1057 (BSD domain-containing protein); EVG20_g662 (TFIIB-type domain-containing protein); EVG20_g1090 (CYCLIN domain-containing protein); EVG20_g570 (RNA polymerase II transcription factor B subunit 2)
Transcription factor TFIIH holo complex: EVG20_g11103 (Uncharacterized protein); EVG20_g10010 (VWFA domain-containing protein); EVG20_g9614 (Uncharacterized protein); EVG20_g8239 (Protein kinase domain-containing protein); EVG20_g7280 (Uncharacterized protein); EVG20_g7289 (Helicase ATP-binding domain-containing protein); EVG20_g5883 (TFIIE beta domain-containing protein); EVG20_g5474 (HTH TFE/IIEalpha-type domain-containing protein); EVG20_g2473 (RING-type domain-containing protein); EVG20_g1057 (BSD domain-containing protein); EVG20_g1090 (CYCLIN domain-containing protein); EVG20_g570 (RNA polymerase II transcription factor B subunit 2)
Transcription factor TFIIH core complex: EVG20_g11103 (Uncharacterized protein); EVG20_g10010 (VWFA domain-containing protein); EVG20_g9614 (Uncharacterized protein); EVG20_g7280 (Uncharacterized protein); EVG20_g7289 (Helicase ATP-binding domain-containing protein); EVG20_g1057 (BSD domain-containing protein); EVG20_g570 (RNA polymerase II transcription factor B subunit 2)
Transcription factor TFIIK complex, and Transcription factor TFIIE complex: EVG20_g8239 (Protein kinase domain-containing protein); EVG20_g5883 (TFIIE beta domain-containing protein); EVG20_g5474 (HTH TFE/IIEalpha-type domain-containing protein); EVG20_g2473 (RING-type domain-containing protein); EVG20_g1090 (CYCLIN domain-containing protein)
Transcription factor TFIIF complex, and TFIIB zinc-binding: EVG20_g10094 (Uncharacterized protein); EVG20_g8482 (BTB domain-containing protein); EVG20_g6164 (Uncharacterized protein); EVG20_g4138 (Transcription initiation factor IIF subunit alpha); EVG20_g662 (TFIIB-type domain-containing protein)
Transcription factor TFIID complex: EVG20_g10232 (TAFII28 domain-containing protein); EVG20_g9702 (Uncharacterized protein); EVG20_g9619 (BTP domain-containing protein); EVG20_g7549 (DUF4211 domain-containing protein); EVG20_g6157 (TFIID_20kDa domain-containing protein); EVG20_g6613 (TAF4 domain-containing protein); EVG20_g4060 (TAFII55_N domain-containing protein); EVG20_g3583 (Uncharacterized protein); EVG20_g3164 (Uncharacterized protein); EVG20_g1907 (TAF domain-containing protein); EVG20_g3062 (Uncharacterized protein); EVG20_g2867 (WD_REPEATS_REGION domain-containing protein); EVG20_g1175 (Uncharacterized protein); EVG20_g603 (DUF3591 domain-containing protein)
Transcription factor TFIID complex: EVG20_g10232 (TAFII28 domain-containing protein); EVG20_g9702 (Uncharacterized protein); EVG20_g7549 (DUF4211 domain-containing protein); EVG20_g6157 (TFIID_20kDa domain-containing protein); EVG20_g6613 (TAF4 domain-containing protein); EVG20_g1907 (TAF domain-containing protein); EVG20_g3062 (Uncharacterized protein); EVG20_g1175 (Uncharacterized protein); EVG20_g603 (DUF3591 domain-containing protein)
RNA Polymerase III Transcription, and RNA polymerase I complex: EVG20_g11455 (Repressor of RNA polymerase III transcription MAF1); EVG20_g10805 (Uncharacterized protein); EVG20_g10249 (RNA_pol_L_2 domain-containing protein); EVG20_g10150 (Heme-thiolate peroxidase); EVG20_g9092 (Uncharacterized protein); EVG20_g9124 (RNA_pol_Rpb1_5 domain-containing protein); EVG20_g8386 (Uncharacterized protein); EVG20_g7909 (Uncharacterized protein); EVG20_g7574 (Uncharacterized protein); EVG20_g7137 (Uncharacterized protein); EVG20_g6992 (DNA-directed RNA polymerase subunit beta); EVG20_g6911 (TFIIB-type domain-containing protein); EVG20_g6659 (Uncharacterized protein); EVG20_g6923 (Uncharacterized protein); EVG20_g6123 (RPOLD domain-containing protein); EVG20_g5952 (Uncharacterized protein); EVG20_g6044 (Uncharacterized protein); EVG20_g6231 (Uncharacterized protein); EVG20_g4568 (Uncharacterized protein); EVG20_g5577 (RNA polymerase III subunit C3); EVG20_g3948 (Uncharacterized protein); EVG20_g4213 (DNA-directed RNA polymerase subunit); EVG20_g4537 (DNA-directed RNA polymerase subunit); EVG20_g3286 (Uncharacterized protein); EVG20_g2295 (Uncharacterized protein); EVG20_g2022 (Uncharacterized protein); EVG20_g1646 (Uncharacterized protein); EVG20_g2225 (Uncharacterized protein); EVG20_g1229 (Uncharacterized protein); EVG20_g1592 (TFIIS-type domain-containing protein); EVG20_g828 (RPOL4c domain-containing protein); EVG20_g1727 (Heme-thiolate peroxidase); EVG20_g1583 (DNA-directed RNA polymerase subunit beta); EVG20_g550 (TFIIIC_delta domain-containing protein); EVG20_g1068 (Uncharacterized protein); EVG20_g873 (Uncharacterized protein); EVG20_g217 (Myb_DNA-bind_7 domain-containing protein); EVG20_g894 (Uncharacterized protein); EVG20_g119 (Uncharacterized protein); EVG20_g412 (Uncharacterized protein); EVG20_g219 (Uncharacterized protein)
